# Retrograde endocannabinoid signaling - Budorcas taxicolor (takin)
KEGG pathway btax04723
Organism: Budorcas taxicolor (takin) (Eukaryotes > Animals > Mammals > Artiodactyla)
Genes are placed on KEGG's reference pathway by orthology. The organism may not use every step.
Class: Organismal Systems > Nervous system

## Interactions and regulation (reference wiring, genes placed by orthology)
  Key: -> activation, -| inhibition, => induced expression, =| repressed expression, --- binding, -+- dissociation, ..> indirect effect, -/- lost interaction, ... state change.
  L-Glutamate -> GRIA1 group (GRIA1, GRIA2, GRIA3, GRIA4); GRM1/GRM5
  GRM1/GRM5 -> GNAQ
  GNAQ -> PLCB2 group (PLCB2, PLCB1, PLCB4, PLCB3)
  PLCB2 group -> Diacylglycerol
  Diacylglycerol -> PRKCA/PRKCB/PRKCG
  D-myo-Inositol 1,4,5-trisphosphate -> ITPR1/ITPR2/ITPR3
  Calcium cation -> PRKCA/PRKCB/PRKCG
  2-Arachidonoylglycerol -> CNR1
  CNR1 -> GNAI3 group (GNAI3, GNAI1, GNAI2, GNAO1, GNB1, GNB2, GNB3, GNB4, GNB5, GNG3, GNG4, 128046927 [GNGT1])
  GNAI3 group -> KCNJ3 group (KCNJ3, KCNJ6, KCNJ9, KCNJ5); MAPK3 group (MAPK3, MAPK1, MAPK8, MAPK10, MAPK9, MAPK11, MAPK12, MAPK14, MAPK13)
  GNAI3 group -| CACNA1A/CACNA1B; ADCY1 group (ADCY1, ADCY2, ADCY3, ADCY4, ADCY5, ADCY6, ADCY7, ADCY8, ADCY9)
  Anandamide -> CNR1
  ADCY1 group -> 3',5'-Cyclic AMP
  3',5'-Cyclic AMP -> PRKACB/PRKACA
  2-Arachidonoylglycerol is linked to CNR1 (relation type not given)
  CNR1 is linked to GNAI3 group (relation type not given)
  GNAI3 group is linked to ADCY1 group (relation type not given)
  ADCY1 group is linked to 3',5'-Cyclic AMP (relation type not given)
  3',5'-Cyclic AMP is linked to PRKACB/PRKACA (relation type not given)
  PRKACB/PRKACA -| ND1 group (ND1, ND2, ND3, ND4, ND4L, ND5, ND6, NDUFV1, NDUFV2, NDUFV3, NDUFA2, NDUFA3, COXFA4, COXFA4L2, NDUFA5, NDUFA6, NDUFA7, NDUFA8, NDUFA9, NDUFA10, NDUFAB1, NDUFA11, NDUFA12, NDUFA13, NDUFB1, NDUFB2, NDUFB3, NDUFB4, NDUFB5, NDUFB6, NDUFB7, NDUFB8, NDUFB9, NDUFB10, NDUFB11, NDUFS1, NDUFS2, NDUFS3, NDUFS4, NDUFS5, NDUFS6, NDUFS7, NDUFS8, NDUFC1, NDUFC2, 128058489 [NDUFV2], 128046973 [NDUFA3])
  Anandamide is linked to CNR1 (relation type not given)

## Genes
  MGLL (128049433): monoglyceride lipase isoform X1 [K01054; EC 3.1.1.23]
  PRKCA (128065393): protein kinase C alpha type isoform X1 [K02677; EC 2.7.11.13]
  ND1 (8250974): NADH dehydrogenase subunit 1 [K03878; EC 7.1.1.2]
  ND2 (8250973): NADH dehydrogenase subunit 2 [K03879; EC 7.1.1.2]
  ND3 (8250967): NADH dehydrogenase subunit 3 [K03880; EC 7.1.1.2]
  ND4 (8250969): NADH dehydrogenase subunit 4 [K03881; EC 7.1.1.2]
  ND4L (8250968): NADH dehydrogenase subunit 4L [K03882; EC 7.1.1.2]
  ND5 (8250970): NADH dehydrogenase subunit 5 [K03883; EC 7.1.1.2]
  ND6 (8250971): NADH dehydrogenase subunit 6 [K03884; EC 7.1.1.2]
  NDUFS1 (128063561): NADH-ubiquinone oxidoreductase 75 kDa subunit, mitochondrial [K03934; EC 7.1.1.2]
  NDUFS2 (128044487): NADH dehydrogenase [ubiquinone] iron-sulfur protein 2, mitochondrial [K03935; EC 7.1.1.2]
  NDUFS3 (128060120): NADH dehydrogenase [ubiquinone] iron-sulfur protein 3, mitochondrial [K03936; EC 7.1.1.2]
  NDUFS4 (128066111): NADH dehydrogenase [ubiquinone] iron-sulfur protein 4, mitochondrial [K03937]
  NDUFS5 (128045154): NADH dehydrogenase [ubiquinone] iron-sulfur protein 5 [K03938]
  NDUFS6 (128066127): NADH dehydrogenase [ubiquinone] iron-sulfur protein 6, mitochondrial [K03939]
  NDUFS7 (128050799): NADH dehydrogenase [ubiquinone] iron-sulfur protein 7, mitochondrial [K03940; EC 7.1.1.2]
  NDUFS8 (128068819): NADH dehydrogenase [ubiquinone] iron-sulfur protein 8, mitochondrial isoform X1 [K03941; EC 7.1.1.2]
  NDUFV1 (128068660): NADH dehydrogenase [ubiquinone] flavoprotein 1, mitochondrial [K03942; EC 7.1.1.2]
  128058489: NADH dehydrogenase [ubiquinone] flavoprotein 2, mitochondrial-like [K03943; EC 7.1.1.2]
  NDUFV2 (128067418): NADH dehydrogenase [ubiquinone] flavoprotein 2, mitochondrial [K03943; EC 7.1.1.2]
  NDUFV3 (128045118): NADH dehydrogenase [ubiquinone] flavoprotein 3, mitochondrial isoform X1 [K03944]
  NDUFA2 (128050721): NADH dehydrogenase [ubiquinone] 1 alpha subcomplex subunit 2 [K03946]
  128046973: NADH dehydrogenase (ubiquinone) 1 alpha subcomplex subunit 3 [K03947]
  NDUFA3 (128063056): NADH dehydrogenase [ubiquinone] 1 alpha subcomplex subunit 3 [K03947]
  COXFA4 (128046696): cytochrome c oxidase subunit NDUFA4 [K03948]
  COXFA4L2 (128048621): NADH dehydrogenase [ubiquinone] 1 alpha subcomplex subunit 4-like 2 [K03948]
  NDUFA5 (128046403): NADH dehydrogenase [ubiquinone] 1 alpha subcomplex subunit 5 [K03949]
  NDUFA6 (128048517): NADH dehydrogenase [ubiquinone] 1 alpha subcomplex subunit 6 [K03950]
  NDUFA7 (128051330): NADH dehydrogenase [ubiquinone] 1 alpha subcomplex subunit 7 [K03951]
  NDUFA8 (128056168): NADH dehydrogenase [ubiquinone] 1 alpha subcomplex subunit 8 [K03952]
  NDUFA9 (128047836): NADH dehydrogenase [ubiquinone] 1 alpha subcomplex subunit 9, mitochondrial [K03953]
  NDUFA10 (128044635): NADH dehydrogenase [ubiquinone] 1 alpha subcomplex subunit 10, mitochondrial [K03954]
  NDUFAB1 (128043191): acyl carrier protein, mitochondrial [K03955]
  NDUFA11 (128051437): NADH dehydrogenase [ubiquinone] 1 alpha subcomplex subunit 11 [K03956]
  NDUFB1 (128066874): NADH dehydrogenase [ubiquinone] 1 beta subcomplex subunit 1 [K03957]
  NDUFB2 (128046972): NADH dehydrogenase [ubiquinone] 1 beta subcomplex subunit 2, mitochondrial [K03958]
  NDUFB3 (128067868): NADH dehydrogenase [ubiquinone] 1 beta subcomplex subunit 3 isoform X1 [K03959]
  NDUFB4 (128053787): NADH dehydrogenase [ubiquinone] 1 beta subcomplex subunit 4 [K03960]
  NDUFB5 (128046653): NADH dehydrogenase [ubiquinone] 1 beta subcomplex subunit 5, mitochondrial [K03961]
  NDUFB6 (128052403): NADH dehydrogenase [ubiquinone] 1 beta subcomplex subunit 6 [K03962]
  NDUFB7 (128051202): NADH dehydrogenase [ubiquinone] 1 beta subcomplex subunit 7 [K03963]
  NDUFB8 (128067819): NADH dehydrogenase [ubiquinone] 1 beta subcomplex subunit 8, mitochondrial [K03964]
  NDUFB9 (128059268): NADH dehydrogenase [ubiquinone] 1 beta subcomplex subunit 9 [K03965]
  NDUFB10 (128043200): NADH dehydrogenase [ubiquinone] 1 beta subcomplex subunit 10 [K03966]
  NDUFC1 (128062454): NADH dehydrogenase [ubiquinone] 1 subunit C1, mitochondrial [K03967]
  NDUFC2 (128068963): NADH dehydrogenase [ubiquinone] 1 subunit C2 [K03968]
  CNR1 (128053464): cannabinoid receptor 1 [K04277]
  CACNA1A (128050795): voltage-dependent P/Q-type calcium channel subunit alpha-1A [K04344]
  PRKACB (128044465): cAMP-dependent protein kinase catalytic subunit beta [K04345; EC 2.7.11.11]
  PRKACA (128050339): cAMP-dependent protein kinase catalytic subunit alpha [K04345; EC 2.7.11.11]
  MAPK3 (128043958): mitogen-activated protein kinase 3 [K04371; EC 2.7.11.24]
  MAPK1 (128062160): mitogen-activated protein kinase 1 [K04371; EC 2.7.11.24]
  MAPK8 (128047244): mitogen-activated protein kinase 8 isoform X1 [K04440; EC 2.7.11.24]
  MAPK10 (128049619): mitogen-activated protein kinase 10 [K04440; EC 2.7.11.24]
  MAPK9 (128051495): mitogen-activated protein kinase 9 isoform X1 [K04440; EC 2.7.11.24]
  MAPK11 (128047426): mitogen-activated protein kinase 11 [K04441; EC 2.7.11.24]
  MAPK12 (128048391): mitogen-activated protein kinase 12 [K04441; EC 2.7.11.24]
  MAPK14 (128055294): mitogen-activated protein kinase 14 [K04441; EC 2.7.11.24]
  MAPK13 (128055801): mitogen-activated protein kinase 13 [K04441; EC 2.7.11.24]
  GNAO1 (128062941): guanine nucleotide-binding protein G(o) subunit alpha [K04534]
  GNB1 (128061341): guanine nucleotide-binding protein G(I)/G(S)/G(T) subunit beta-1 [K04536]
  GNB2 (128068195): guanine nucleotide-binding protein G(I)/G(S)/G(T) subunit beta-2 [K04537]
  GNB4 (128050433): guanine nucleotide-binding protein subunit beta-4 [K04538]
  GNB5 (128054091): guanine nucleotide-binding protein subunit beta-5 [K04539]
  GNG3 (128068668): guanine nucleotide-binding protein G(I)/G(S)/G(O) subunit gamma-3 [K04540]
  GNG4 (128048580): guanine nucleotide-binding protein G(I)/G(S)/G(O) subunit gamma-4 [K04541]
  128046927: guanine nucleotide-binding protein G(T) subunit gamma-T1 [K04548]
  GRM1 (128053357): metabotropic glutamate receptor 1 [K04603]
  GRM5 (128068942): metabotropic glutamate receptor 5 [K04604]
  GNAI3 (128044413): guanine nucleotide-binding protein G(i) subunit alpha-3 [K04630]
  GNAI1 (128046449): guanine nucleotide-binding protein G(i) subunit alpha-1 [K04630]
  GNAI2 (128057155): guanine nucleotide-binding protein G(i) subunit alpha-2 [K04630]
  GNAQ (128052307): guanine nucleotide-binding protein G(q) subunit alpha [K04634]
  CACNA1B (128055241): voltage-dependent N-type calcium channel subunit alpha-1B [K04849]
  CACNA1C (128048945): voltage-dependent L-type calcium channel subunit alpha-1C [K04850]
  CACNA1D (128052044): voltage-dependent L-type calcium channel subunit alpha-1D [K04851]
  CACNA1F (128070004): voltage-dependent L-type calcium channel subunit alpha-1F [K04853]
  CACNA1S (128061188): voltage-dependent L-type calcium channel subunit alpha-1S isoform X1 [K04857]
  ITPR1 (128046429): inositol 1,4,5-trisphosphate receptor type 1 [K04958]
  ITPR2 (128048527): inositol 1,4,5-trisphosphate receptor type 2 [K04959]
  ITPR3 (128056281): inositol 1,4,5-trisphosphate receptor type 3 [K04960]
  KCNJ3 (128043525): G protein-activated inward rectifier potassium channel 1 [K04997]
  KCNJ5 (128069002): potassium inwardly-rectifying channel subfamily J member 5 [K04999]
  KCNJ6 (128053340): G protein-activated inward rectifier potassium channel 2 [K05000]
  KCNJ9 (128045248): potassium inwardly-rectifying channel subfamily J member 9 [K05002]
  GABRA4 (128049649): gamma-aminobutyric acid receptor subunit alpha-4 [K05175]
  GABRA2 (128049711): gamma-aminobutyric acid receptor subunit alpha-2 [K05175]
  GABRA6 (128050737): gamma-aminobutyric acid receptor subunit alpha-6 [K05175]
  GABRA1 (128050822): gamma-aminobutyric acid receptor subunit alpha-1 [K05175]
  GABRA5 (128066560): gamma-aminobutyric acid receptor subunit alpha-5 [K05175]
  GABRA3 (128069937): gamma-aminobutyric acid receptor subunit alpha-3 [K05175]
  GABRB1 (128049767): gamma-aminobutyric acid receptor subunit beta-1 [K05181]
  GABRB2 (128051328): gamma-aminobutyric acid receptor subunit beta-2 [K05181]
  GABRB3 (128066802): gamma-aminobutyric acid receptor subunit beta-3 [K05181]
  GABRD (128061684): gamma-aminobutyric acid receptor subunit delta [K05184]
  GABRE (128070400): gamma-aminobutyric acid receptor subunit epsilon [K05185]
  GABRG1 (128049695): gamma-aminobutyric acid receptor subunit gamma-1 [K05186]
  GABRG2 (128050701): gamma-aminobutyric acid receptor subunit gamma-2 [K05186]
  GABRG3 (128066630): gamma-aminobutyric acid receptor subunit gamma-3 [K05186]
  GABRP (128066188): gamma-aminobutyric acid receptor subunit pi [K05189]
  GABRR2 (128053315): gamma-aminobutyric acid receptor subunit rho-2 [K05190]
  GABRR1 (128053350): gamma-aminobutyric acid receptor subunit rho-1 [K05190]
  GABRR3 (128055352): gamma-aminobutyric acid receptor subunit rho-3 [K05190]
  GABRQ (128070455): gamma-aminobutyric acid receptor subunit theta [K05192]
  GRIA1 (128050386): glutamate receptor 1 [K05197]
  GRIA2 (128062005): glutamate receptor 2 [K05198]
  GRIA3 (128069759): glutamate receptor 3 [K05199]
  GRIA4 (128060086): glutamate receptor 4 [K05200]
  PLCB2 (128054050): 1-phosphatidylinositol 4,5-bisphosphate phosphodiesterase beta-2 [K05858; EC 3.1.4.11]
  PLCB1 (128058011): 1-phosphatidylinositol 4,5-bisphosphate phosphodiesterase beta-1 [K05858; EC 3.1.4.11]
  PLCB4 (128058303): 1-phosphatidylinositol 4,5-bisphosphate phosphodiesterase beta-4 [K05858; EC 3.1.4.11]
  PLCB3 (128068545): 1-phosphatidylinositol 4,5-bisphosphate phosphodiesterase beta-3 [K05858; EC 3.1.4.11]
  GNB3 (128047979): guanine nucleotide-binding protein G(I)/G(S)/G(T) subunit beta-3 [K07825]
  ADCY1 (128046764): adenylate cyclase type 1 [K08041; EC 4.6.1.1]
  ADCY2 (128066123): adenylate cyclase type 2 [K08042; EC 4.6.1.1]
  ADCY3 (128056879): adenylate cyclase type 3 [K08043; EC 4.6.1.1]
  ADCY4 (128053854): adenylate cyclase type 4 isoform X1 [K08044; EC 4.6.1.1]
  ADCY5 (128067499): adenylate cyclase type 5 [K08045; EC 4.6.1.1]
  ADCY6 (128047362): adenylate cyclase type 6 isoform X1 [K08046; EC 4.6.1.1]
  ADCY7 (128063240): adenylate cyclase type 7 [K08047; EC 4.6.1.1]
  ADCY8 (128059256): adenylate cyclase type 8 [K08048; EC 4.6.1.1]
  ADCY9 (128043555): adenylate cyclase type 9 [K08049; EC 4.6.1.1]
  NDUFB11 (128070595): NADH dehydrogenase [ubiquinone] 1 beta subcomplex subunit 11, mitochondrial [K11351]
  NDUFA12 (128048376): NADH dehydrogenase [ubiquinone] 1 alpha subcomplex subunit 12 [K11352]
  NDUFA13 (128051389): NADH dehydrogenase [ubiquinone] 1 alpha subcomplex subunit 13 [K11353]
  PTGS2 (128061601): prostaglandin G/H synthase 2 [K11987; EC 1.14.99.1]
  SLC17A8 (128048425): MFS transporter, ACS family, solute carrier family 17 (sodium-dependent inorganic phosphate cotransporter), member 6/7/8 [K12302]
  SLC17A7 (128063550): MFS transporter, ACS family, solute carrier family 17 (sodium-dependent inorganic phosphate cotransporter), member 6/7/8 [K12302]
  SLC17A6 (128068884): MFS transporter, ACS family, solute carrier family 17 (sodium-dependent inorganic phosphate cotransporter), member 6/7/8 [K12302]
  ABHD6 (128057648): monoacylglycerol lipase ABHD6 [K13700; EC 3.1.1.23]
  DAGLB (128043464): diacylglycerol lipase-beta [K13806; EC 3.1.1.116]
  DAGLA (128068690): diacylglycerol lipase-alpha [K13806; EC 3.1.1.116]
  NAPEPLD (128046538): N-acyl-phosphatidylethanolamine-hydrolyzing phospholipase D isoform X1 [K13985; EC 3.1.4.54]
  SLC32A1 (128058797): vesicular inhibitory amino acid transporter [K15015]
  RIMS1 (128059103): regulating synaptic membrane exocytosis protein 1 [K15291]
  FAAH (128045162): fatty-acid amide hydrolase 1 [K15528; EC 3.5.1.99]
  PRKCB (128066420): protein kinase C beta type [K19662; EC 2.7.11.13]
  PRKCG (128063096): protein kinase C gamma type [K19663; EC 2.7.11.13]
